Organism: Esox lucius. Proteins placed by automatic annotation (unreviewed entries).

Sub-pathway: pyridoxine 5'-phosphate from D-erythrose 4-phosphate
Step 3 of 5: phosphoserine transaminase (EC 2.6.1.52). Genes: PSAT1 (A0A3P8Y969)
  O-phospho-L-serine + 2-oxoglutarate = 3-phosphooxypyruvate + L-glutamate [RHEA:14329]
  4-(phosphooxy)-L-threonine + 2-oxoglutarate = (R)-3-hydroxy-2-oxo-4-phosphooxybutanoate + L-glutamate [RHEA:16573]

Pathway: pyridoxine 5'-phosphate biosynthesis (cofactor biosynthesis) in Esox lucius.
